Organism: Carica papaya
Source: PlantRegMap
Method: promoter motif matches that lie in conserved elements or pass the FunTFBS conservation filter

Targets with a functional binding site (FunTFBS) (4):
evm.TU.supercontig_18.7, evm.TU.supercontig_211.22, evm.TU.supercontig_55.166, evm.TU.supercontig_92.61

Targets with a motif in a conserved element (41):
evm.TU.supercontig_755.2, evm.TU.supercontig_77.44, evm.TU.supercontig_36.127, evm.TU.supercontig_18.22, evm.TU.supercontig_55.138, evm.TU.supercontig_34.17, evm.TU.supercontig_17.64, evm.TU.supercontig_64.158, evm.TU.supercontig_11.166, evm.TU.supercontig_82.8, evm.TU.supercontig_128.65, evm.TU.supercontig_0.159, evm.TU.supercontig_44.87, evm.TU.supercontig_209.20, evm.TU.supercontig_174.9, evm.TU.supercontig_207.6, evm.TU.supercontig_754.4, evm.TU.supercontig_16.47, evm.TU.supercontig_23.115, evm.TU.supercontig_5.358, evm.TU.supercontig_3.119, evm.TU.supercontig_116.89, evm.TU.supercontig_8.73, evm.TU.supercontig_6.34, evm.TU.supercontig_25.196,
evm.TU.supercontig_3.269, evm.TU.supercontig_10.202, evm.TU.supercontig_57.73, evm.TU.supercontig_84.54, evm.TU.supercontig_59.130, evm.TU.supercontig_62.151, evm.TU.supercontig_16.170, evm.TU.supercontig_26.81, evm.TU.supercontig_37.56, evm.TU.supercontig_23.114, evm.TU.supercontig_46.126, evm.TU.supercontig_62.74, evm.TU.supercontig_64.155, evm.TU.supercontig_1097.3, evm.TU.supercontig_58.116, evm.TU.supercontig_15.21

Regulon: evm.TU.supercontig_3.509 targets
